Organism: Paracoccus zhejiangensis. Proteins placed by automatic annotation (unreviewed entries).

Sub-pathway: protein N(6)-(lipoyl)lysine from octanoyl-[acyl-carrier-protein]
Step 1 of 2: lipoyl(octanoyl) transferase (EC 2.3.1.181). Genes: lipB (CX676_06705, A0A2H5EX51)
  octanoyl-[ACP] + L-lysyl-[protein] = N(6)-octanoyl-L-lysyl-[protein] + holo-[ACP] + H(+) [RHEA:17665]
Step 2 of 2: lipoyl synthase (EC 2.8.1.8). Genes: lipA (CX676_04755, A0A2H5EW76)
  [[Fe-S] cluster scaffold protein carrying a second [4Fe-4S](2+) cluster] + N(6)-octanoyl-L-lysyl-[protein] + 2 oxidized [2Fe-2S]-[ferredoxin] + 2 S-adenosyl-L-methionine + 4 H(+) = [[Fe-S] cluster scaffold protein] + N(6)-[(R)-dihydrolipoyl]-L-lysyl-[protein] + 4 Fe(3+) + 2 hydrogen sulfide + 2 5'-deoxyadenosine + 2 L-methionine + 2 reduced [2Fe-2S]-[ferredoxin] [RHEA:16585]

Pathway: protein lipoylation via endogenous pathway (protein modification) in Paracoccus zhejiangensis.
